A KEGG organism pathway
Organism: Vibrio furnissii (Prokaryotes > Bacteria > other Gammaproteobacteria > Vibrio)
Derived from the reference map by orthology, which does not show that the pathway is active here.

## Reaction sequence 1 (genes listed for only part of it)
Step 1: Sulfur-carrier protein => Adenylyl-[sulfur-carrier protein]. Sulfur-carrier protein + ATP <=> Adenylyl-[sulfur-carrier protein] + Diphosphate (R07459, EC 2.7.7.73). Catalysed by sulfur carrier protein ThiS adenylyltransferase: vfu_A00370.
Step 2: Adenylyl-[sulfur-carrier protein] => Thiocarboxy-[sulfur-carrier protein]. [Enzyme]-S-sulfanylcysteine + Adenylyl-[sulfur-carrier protein] + Reduced acceptor <=> AMP + Thiocarboxy-[sulfur-carrier protein] + [Enzyme]-cysteine + Acceptor (R07461, EC 2.8.1.4). Catalysed by tRNA uracil 4-sulfurtransferase: vfu_A02691.
Step 3: New starting compound: L-Tyrosine => Iminoglycine. L-Tyrosine + S-Adenosyl-L-methionine + Reduced acceptor <=> Iminoglycine + 4-Cresol + 5'-Deoxyadenosine + L-Methionine + Acceptor (R10246, EC 4.1.99.19). Catalysed by 2-iminoacetate synthase: vfu_A00373.
Step 4: 1-Deoxy-D-xylulose 5-phosphate + Iminoglycine + Thiocarboxy-[sulfur-carrier protein] => 2-[(2R,5Z)-2-Carboxy-4-methylthiazol-5(2H)-ylidene]ethyl phosphate. 1-Deoxy-D-xylulose 5-phosphate + Iminoglycine + Thiocarboxy-[sulfur-carrier protein] <=> 2-[(2R,5Z)-2-Carboxy-4-methylthiazol-5(2H)-ylidene]ethyl phosphate + Sulfur-carrier protein + 2 H2O (R10247, EC 2.8.1.10). Catalysed by thiazole synthase: vfu_A00372.
Step 5: 2-[(2R,5Z)-2-Carboxy-4-methylthiazol-5(2H)-ylidene]ethyl phosphate => 2-(2-Carboxy-4-methylthiazol-5-yl)ethyl phosphate. Reaction R09977. No gene is listed for this step.
Step 6: New starting compound: Aminoimidazole ribotide => 4-Amino-2-methyl-5-(phosphooxymethyl)pyrimidine. Aminoimidazole ribotide + S-Adenosyl-L-methionine <=> 4-Amino-2-methyl-5-(phosphooxymethyl)pyrimidine + 5'-Deoxyadenosine + L-Methionine + Formate + CO (R03472, EC 4.1.99.17). Catalysed by phosphomethylpyrimidine synthase: vfu_A00368.
Step 7: 4-Amino-2-methyl-5-(phosphooxymethyl)pyrimidine => 4-Amino-5-hydroxymethyl-2-methylpyrimidine diphosphate. ATP + 4-Amino-2-methyl-5-(phosphooxymethyl)pyrimidine <=> ADP + 4-Amino-5-hydroxymethyl-2-methylpyrimidine diphosphate (R04509, EC 2.7.4.7). Catalysed by hydroxymethylpyrimidine/phosphomethylpyrimidine kinase: vfu_A01491, vfu_B00544.
Step 8: 4-Amino-5-hydroxymethyl-2-methylpyrimidine diphosphate + 2-(2-Carboxy-4-methylthiazol-5-yl)ethyl phosphate => Thiamin monophosphate. 4-Amino-5-hydroxymethyl-2-methylpyrimidine diphosphate + 2-(2-Carboxy-4-methylthiazol-5-yl)ethyl phosphate <=> Thiamin monophosphate + Diphosphate + CO2 (R10712, EC 2.5.1.3). Catalysed by thiamine-phosphate pyrophosphorylase: vfu_A01489, vfu_A00369.
Step 9: Thiamin monophosphate => Thiamin diphosphate. ATP + Thiamin monophosphate <=> ADP + Thiamin diphosphate (R00617, EC 2.7.4.16). Catalysed by thiamine-monophosphate kinase: vfu_A01064.

## Reaction sequence 2
Step 1: 5-(2-Hydroxyethyl)-4-methylthiazole => 4-Methyl-5-(2-phosphooxyethyl)thiazole. ATP + 5-(2-Hydroxyethyl)-4-methylthiazole <=> ADP + 4-Methyl-5-(2-phosphooxyethyl)thiazole (R04448, EC 2.7.1.50). Catalysed by hydroxyethylthiazole kinase: vfu_A01490, vfu_B00549.
Step 2: New starting compound: 4-Amino-5-hydroxymethyl-2-methylpyrimidine => 4-Amino-2-methyl-5-(phosphooxymethyl)pyrimidine. ATP + 4-Amino-5-hydroxymethyl-2-methylpyrimidine <=> ADP + 4-Amino-2-methyl-5-(phosphooxymethyl)pyrimidine (R03471, EC 2.7.1.49). Catalysed by hydroxymethylpyrimidine/phosphomethylpyrimidine kinase: vfu_A01491, vfu_B00544.
Step 3: 4-Amino-2-methyl-5-(phosphooxymethyl)pyrimidine => 4-Amino-5-hydroxymethyl-2-methylpyrimidine diphosphate. Reaction R04509 (vfu_A01491, vfu_B00544), as in step 7 of reaction sequence 1.
Step 4: 4-Amino-5-hydroxymethyl-2-methylpyrimidine diphosphate + 4-Methyl-5-(2-phosphooxyethyl)thiazole => Thiamin monophosphate. 4-Amino-5-hydroxymethyl-2-methylpyrimidine diphosphate + 4-Methyl-5-(2-phosphooxyethyl)thiazole <=> Diphosphate + Thiamin monophosphate (R03223, EC 2.5.1.3). Catalysed by thiamine-phosphate pyrophosphorylase: vfu_A01489, vfu_A00369.

## Further reactions
Thiamin monophosphate => Thiamine. Thiamin monophosphate + H2O <=> Thiamine + Orthophosphate (R02135, EC 3.1.3.100). Catalysed by ribosome biogenesis GTPase / thiamine phosphate phosphatase: vfu_A00023, vfu_B01045.
Thiamin diphosphate => Thiamin monophosphate. Thiamin diphosphate + H2O <=> Thiamin monophosphate + Orthophosphate (R00615, EC 3.6.1.-). Catalysed by ribosome biogenesis GTPase / thiamine phosphate phosphatase: vfu_A00023, vfu_B01045.
Thiamin diphosphate => Thiamin triphosphate. Thiamin diphosphate + ADP <=> Thiamin triphosphate + AMP (R11319, EC 2.7.4.3). Catalysed by adenylate kinase: vfu_A02614.
Thiamine => 4-Amino-5-hydroxymethyl-2-methylpyrimidine + 5-(2-Hydroxyethyl)-4-methylthiazole. Thiamine + H2O <=> 4-Amino-5-hydroxymethyl-2-methylpyrimidine + 5-(2-Hydroxyethyl)-4-methylthiazole + H+ (R02133, EC 3.5.99.2). Catalysed by thiaminase (transcriptional activator TenA): vfu_B00548.
4-Amino-5-aminomethyl-2-methylpyrimidine => 4-Amino-5-hydroxymethyl-2-methylpyrimidine. 4-Amino-5-aminomethyl-2-methylpyrimidine + H2O <=> 4-Amino-5-hydroxymethyl-2-methylpyrimidine + Ammonia (R09993, EC 3.5.99.2). Catalysed by thiaminase (transcriptional activator TenA): vfu_B00548.
D-Glyceraldehyde 3-phosphate + Pyruvate => 1-Deoxy-D-xylulose 5-phosphate. Pyruvate + D-Glyceraldehyde 3-phosphate <=> 1-Deoxy-D-xylulose 5-phosphate + CO2 (R05636, EC 2.2.1.7). Catalysed by 1-deoxy-D-xylulose-5-phosphate synthase: vfu_A02696.
[Enzyme]-cysteine + L-Cysteine => [Enzyme]-S-sulfanylcysteine. [Enzyme]-cysteine + L-Cysteine <=> [Enzyme]-S-sulfanylcysteine + L-Alanine (R07460, EC 2.8.1.7). Catalysed by cysteine desulfurase: vfu_A02787.

Name of this pathway: Thiamine metabolism - Vibrio furnissii
KEGG pathway vfu00730
Class: Metabolism > Metabolism of cofactors and vitamins

## Modules complete in this genome
Thiamine biosynthesis, prokaryotes, AIR (+ DXP/tyrosine) => TMP/TPP (M00127)
Thiamine salvage pathway, HMP/HET => TMP (M00899)
